3-deoxy-D-manno-octulosonate biosynthesis in Acinetobacter genomosp. 33YU

Class: Carbohydrate biosynthesis. Proteins placed by automatic annotation (unreviewed entries).

Sub-pathway: 3-deoxy-D-manno-octulosonate from D-ribulose 5-phosphate
Step 2 of 3: 3-deoxy-8-phosphooctulonate synthase (EC 2.5.1.55). Genes: kdsA (AC058_09435, A0A1V2UVK4)
  D-arabinose 5-phosphate + phosphoenolpyruvate + H2O = 3-deoxy-alpha-D-manno-2-octulosonate-8-phosphate + phosphate [RHEA:14053]
